A KEGG organism pathway
Organism: Pseudoxanthomonas mexicana (Prokaryotes > Bacteria > other Gammaproteobacteria > Pseudoxanthomonas)
The steps and any description are KEGG's general ones. This genome's genes are matched to them by orthology.

[Reaction sequence 1]
1) L-Glutamate => gamma-L-Glutamyl-L-cysteine. ATP + L-Glutamate + L-Cysteine <=> ADP + Orthophosphate + gamma-L-Glutamyl-L-cysteine (R00894, EC 6.3.2.2). Catalysed by glutamate---cysteine ligase: H4W19_14320; glutamate---cysteine ligase / carboxylate-amine ligase: H4W19_00510.
2) gamma-L-Glutamyl-L-cysteine => Glutathione. ATP + gamma-L-Glutamyl-L-cysteine + Glycine <=> ADP + Orthophosphate + Glutathione (R00497, EC 6.3.2.3). Catalysed by glutathione synthase: gshB (H4W19_17295).

[Further reactions]
NADPH + Glutathione disulfide => NADP+ + Glutathione. 2 Glutathione + NADP+ <=> Glutathione disulfide + NADPH + H+ (R00115, EC 1.8.1.7). Catalysed by glutathione reductase (NADPH): gorA (H4W19_00495).
Glutathione => Glutathione disulfide. Hydrogen peroxide + 2 Glutathione <=> Glutathione disulfide + 2 H2O (R00274, EC 1.11.1.9). Catalysed by glutathione peroxidase: H4W19_05965, H4W19_03165.
Glutathione => Cys-Gly + L-Glutamate. Glutathione + H2O <=> Cys-Gly + L-Glutamate (R00494, EC 3.4.19.13). Catalysed by gamma-glutamyltranspeptidase / glutathione hydrolase: ggt (H4W19_08160), ggt (H4W19_12855).
Cys-Gly => Glycine + L-Cysteine. Cys-Gly + H2O <=> L-Cysteine + Glycine (R00899, EC 3.4.11.1). Catalysed by leucyl aminopeptidase: H4W19_10790, H4W19_16580.
Glutathione + L-Amino acid => (5-L-Glutamyl)-L-amino acid + Cys-Gly. Glutathione + L-Amino acid <=> Cys-Gly + (5-L-Glutamyl)-L-amino acid (R01262, EC 2.3.2.2). Catalysed by gamma-glutamyltranspeptidase / glutathione hydrolase: ggt.
RX + Glutathione => R-S-Glutathione. RX + Glutathione <=> Halide + R-S-Glutathione (R03522, EC 2.5.1.18). Catalysed by glutathione S-transferase: H4W19_06200, H4W19_06275, H4W19_17555, H4W19_18165, H4W19_02965, H4W19_03015.
R-S-Glutathione => R-S-Cysteinylglycine + L-Glutamate. R-S-Glutathione + H2O <=> R-S-Cysteinylglycine + L-Glutamate (R03916, EC 2.3.2.2). Catalysed by gamma-glutamyltranspeptidase / glutathione hydrolase: ggt.
R-S-Cysteinylglycine => S-Substituted L-cysteine + Glycine. R-S-Cysteinylglycine + H2O <=> S-Substituted L-cysteine + Glycine (R04951, EC 3.4.11.1). Catalysed by leucyl aminopeptidase: H4W19_10790, H4W19_16580.
Glutathione => Glutathione disulfide. 2 Glutathione + ROOH <=> Glutathione disulfide + H2O + ROH (R12578, EC 1.11.1.27). Catalysed by glutaredoxin/glutathione-dependent peroxiredoxin: H4W19_05990.
NADP+ => NADPH. Isocitrate + NADP+ <=> 2-Oxoglutarate + CO2 + NADPH + H+ (R00267, EC 1.1.1.42). Catalysed by isocitrate dehydrogenase: H4W19_12995.
NADP+ => NADPH. 6-Phospho-D-gluconate + NADP+ <=> D-Ribulose 5-phosphate + CO2 + NADPH + H+ (R01528, EC 1.1.1.44). Catalysed by 6-phosphogluconate dehydrogenase: gnd (H4W19_10525).
NADP+ => NADPH. beta-D-Glucose 6-phosphate + NADP+ <=> D-Glucono-1,5-lactone 6-phosphate + NADPH + H+ (R02736, EC 1.1.1.363, 1.1.1.49). Catalysed by glucose-6-phosphate 1-dehydrogenase: zwf (H4W19_12810).
Putrescine => Spermidine. S-Adenosylmethioninamine + Putrescine <=> 5'-Methylthioadenosine + Spermidine (R01920, EC 2.5.1.16). Catalysed by spermidine synthase: H4W19_09305, speE (H4W19_14920).
Cadaverine => Aminopropylcadaverine. S-Adenosylmethioninamine + Cadaverine <=> 5'-Methylthioadenosine + Aminopropylcadaverine (R08359, EC 2.5.1.16). Catalysed by spermidine synthase: H4W19_09305, speE.

This pathway is Glutathione metabolism - Pseudoxanthomonas mexicana.
KEGG pathway pmex00480
Class: Metabolism > Metabolism of other amino acids

[Modules complete in this genome]
Glutathione biosynthesis, glutamate => glutathione (M00118)
